Fatty acid biosynthesis in Acinetobacter piscicola

Class: Lipid metabolism. Proteins placed by automatic annotation (unreviewed entries).

Member: enoyl-[acyl-carrier-protein] reductase (NADH) (EC 1.3.1.9). Genes: G0028_03170 (A0A7S6VU65)
  a 2,3-saturated acyl-[ACP] + NAD(+) = a (2E)-enoyl-[ACP] + NADH + H(+) [RHEA:10240]
Member: 3-oxoacyl-[acyl-carrier-protein] reductase (EC 1.1.1.100). Genes: fabG (G0028_04375, A0A7S6VUJ3)
  a (3R)-hydroxyacyl-[ACP] + NADP(+) = a 3-oxoacyl-[ACP] + NADPH + H(+) [RHEA:17397]
Member: beta-ketoacyl-[acyl-carrier-protein] synthase I (EC 2.3.1.41). Genes: G0028_03765 (A0A4Q4GWU7)
  a fatty acyl-[ACP] + malonyl-[ACP] + H(+) = a 3-oxoacyl-[ACP] + holo-[ACP] + CO2 [RHEA:22836]
  (3Z)-decenoyl-[ACP] + malonyl-[ACP] + H(+) = 3-oxo-(5Z)-dodecenoyl-[ACP] + holo-[ACP] + CO2 [RHEA:54940]
Other members. Genes: acpP (G0028_03310, A0A4Q4GW99), acpP (G0028_04380, A0A4Q4GYE4), accB (G0028_10175, A0A4Q4H0A7), G0028_03380 (A0A7S7AGL8), G0028_03365 (A0A7S7AGV5)
